Plastid glycolysis

Organism: Nelumbo nucifera
Source: Plant Reactome R-NNU-1119424; GO: glycolytic process (GO:0006096)

Inferred computationally, by protein orthology, from the curated rice pathway; names of forms and residue numbers follow that pathway's proteins.

Parent pathway: Carbohydrate metabolism

Steps, following the curated links (steps without a link are placed after those that make their inputs):

1. dihydroxyacetone phosphate <=> D-glyceraldehyde 3-phosphate [plastid]
Inputs: DHAP
Outputs: GA3P
Compartment: plastid stroma
Enzyme or catalyst: Homologues of triosephosphate isomerase (LOC_OS09G36450.1), triose-phosphate isomerase activity (EC 5.3.1.1)
Where:
  DHAP = glycerone phosphate(2-)
  GA3P = D-glyceraldehyde 3-phosphate(2-)
  Homologues of triosephosphate isomerase (LOC_OS09G36450.1) = any of NNU_06494-RA, NNU_18785-RA, NNU_13447-RA, NNU_12974-RA
Next: step 2

2. D-glyceraldehyde 3-phosphate + NADP+ + orthophosphate <=> 1,3-bisphospho-D-glycerate + NADPH + H+ [plastid]
Inputs: GA3P + NADP+ + Pi
Outputs: 1,3-Bisphospho-D-glycerate + NADPH + H+
Compartment: plastid stroma
Enzyme or catalyst: GAPDH complex, glyceraldehyde-3-phosphate dehydrogenase (NADP+) (phosphorylating) activity (EC 1.2.1.13)
Where:
  1,3-Bisphospho-D-glycerate = 3-phosphonato-D-glyceroyl phosphate(4-)
  GAPDH complex = complex of 2 Homologues of GAPA (LOC_OS04G38600.1), 2 NNU_09463-RA
  Homologues of GAPA (LOC_OS04G38600.1) = any of NNU_22371-RA, NNU_01865-RA

3. alpha-D-glucose + ATP => alpha-D-glucose 6-phosphate + ADP [plastid]
Inputs: Glc + ATP
Outputs: Glc6P + ADP
Compartment: plastid stroma
Enzyme or catalyst: NNU_13463-RA, hexokinase activity (EC 2.7.1.1)
Where:
  Glc = alpha-D-glucose
  Glc6P = alpha-D-glucose 6-phosphate(2-)

Participating genes (8): NNU_01865-RA, NNU_06494-RA, NNU_09463-RA, NNU_12974-RA, NNU_13447-RA, NNU_13463-RA, NNU_18785-RA, NNU_22371-RA